4-aminobutanoate degradation in Panthera leo

Class: Amino-acid degradation. Proteins placed by automatic annotation (unreviewed entries).

Member: succinate-semialdehyde dehydrogenase (NAD(+)) (EC 1.2.1.24); succinate-semialdehyde dehydrogenase [NAD(P)(+)] (EC 1.2.1.16). Genes: ALDH5A1 (A0A8C8YAW8)
  succinate semialdehyde + NAD(+) + H2O = succinate + NADH + 2 H(+) [RHEA:13217]
